L-histidine biosynthesis in Propioniciclava sinopodophylli

Class: Amino-acid biosynthesis. Proteins placed by automatic annotation (unreviewed entries).

Sub-pathway: L-histidine from 5-phospho-alpha-D-ribose 1-diphosphate
Step 1 of 9: ATP phosphoribosyltransferase (EC 2.4.2.17). Genes: hisG (ET989_09465, A0A4Q9KEN0)
  1-(5-phospho-beta-D-ribosyl)-ATP + diphosphate = 5-phospho-alpha-D-ribose 1-diphosphate + ATP [RHEA:18473]
Step 2 of 9: phosphoribosyl-ATP diphosphatase (EC 3.6.1.31). Genes: hisE (ET989_09460, A0A4Q9KF46)
  1-(5-phospho-beta-D-ribosyl)-ATP + H2O = 1-(5-phospho-beta-D-ribosyl)-5'-AMP + diphosphate + H(+) [RHEA:22828]
Step 3 of 9: phosphoribosyl-AMP cyclohydrolase (EC 3.5.4.19); phosphoribosyl-ATP diphosphatase (EC 3.6.1.31). Genes: hisI (ET989_07065, A0A4Q9KFY8)
  1-(5-phospho-beta-D-ribosyl)-5'-AMP + H2O = 1-(5-phospho-beta-D-ribosyl)-5-[(5-phospho-beta-D-ribosylamino)methylideneamino]imidazole-4-carboxamide [RHEA:20049]
  1-(5-phospho-beta-D-ribosyl)-ATP + H2O = 1-(5-phospho-beta-D-ribosyl)-5'-AMP + diphosphate + H(+) [RHEA:22828]
Step 4 of 9: 1-(5-phosphoribosyl)-5-[(5-phosphoribosylamino)methylideneamino]imidazole-4-carboxamide isomerase (EC 5.3.1.16). Genes: priA (ET989_06960, A0A4Q9KEB3)
  1-(5-phospho-beta-D-ribosyl)-5-[(5-phospho-beta-D-ribosylamino)methylideneamino]imidazole-4-carboxamide = 5-[(5-phospho-1-deoxy-D-ribulos-1-ylimino)methylamino]-1-(5-phospho-beta-D-ribosyl)imidazole-4-carboxamide [RHEA:15469]
Step 5 of 9: imidazole glycerol-phosphate synthase (EC 4.3.2.10). Genes: hisF (ET989_14105, A0A4V2JS60)
  5-[(5-phospho-1-deoxy-D-ribulos-1-ylimino)methylamino]-1-(5-phospho-beta-D-ribosyl)imidazole-4-carboxamide + L-glutamine = D-erythro-1-(imidazol-4-yl)glycerol 3-phosphate + 5-amino-1-(5-phospho-beta-D-ribosyl)imidazole-4-carboxamide + L-glutamate + H(+) [RHEA:24793]
Step 5 of 9: imidazole glycerol-phosphate synthase (EC 4.3.2.10); glutaminase (EC 3.5.1.2). Genes: hisH (ET989_06965, A0A4Q9KEC6)
  5-[(5-phospho-1-deoxy-D-ribulos-1-ylimino)methylamino]-1-(5-phospho-beta-D-ribosyl)imidazole-4-carboxamide + L-glutamine = D-erythro-1-(imidazol-4-yl)glycerol 3-phosphate + 5-amino-1-(5-phospho-beta-D-ribosyl)imidazole-4-carboxamide + L-glutamate + H(+) [RHEA:24793]
  L-glutamine + H2O = L-glutamate + NH4(+) [RHEA:15889]
Step 6 of 9: imidazoleglycerol-phosphate dehydratase (EC 4.2.1.19). Genes: hisB (ET989_06970, A0A4Q9KEK4)
  D-erythro-1-(imidazol-4-yl)glycerol 3-phosphate = 3-(imidazol-4-yl)-2-oxopropyl phosphate + H2O [RHEA:11040]
Step 7 of 9: histidinol-phosphate transaminase (EC 2.6.1.9). Genes: hisC (ET989_06975, A0A4Q9KF94)
  L-histidinol phosphate + 2-oxoglutarate = 3-(imidazol-4-yl)-2-oxopropyl phosphate + L-glutamate [RHEA:23744]
Step 9 of 9: histidinol dehydrogenase (EC 1.1.1.23). Genes: hisD (ET989_06980, A0A4Q9KEE3)
  L-histidinol + 2 NAD(+) + H2O = L-histidine + 2 NADH + 3 H(+) [RHEA:20641]
